A KEGG organism pathway
Organism: Achromobacter mucicolens (Prokaryotes > Bacteria > Betaproteobacteria > Achromobacter)
Projected from a reference pathway through KEGG orthologs, so not all of it need apply to this organism.
Only part of this genome's gene assignments is listed here.

Genes:
* ppk1 (PE062_16560): polyphosphate kinase 1 [K00937; EC 2.7.4.1]
* pnp (PE062_02060): polyribonucleotide nucleotidyltransferase [K00962; EC 2.7.7.8]
* pcnB (PE062_01040): polynucleotide adenylyltransferase PcnB [K00970; EC 2.7.7.19]
* eno (PE062_03290): phosphopyruvate hydratase [K01689; EC 4.2.1.11]
* rho (PE062_05275): transcription termination factor Rho [K03628]
* recQ (PE062_01425): DNA helicase RecQ [K03654; EC 5.6.2.4]
* hfq (PE062_05515): RNA chaperone Hfq [K03666]
* dnaK (PE062_01715): molecular chaperone DnaK [K04043]
* groL (PE062_19410): chaperonin GroEL [K04077; EC 5.6.1.7]
* PE062_02950: Rne/Rng family ribonuclease [K08300; EC 3.1.26.12]
* PE062_27250: RNA pyrophosphohydrolase [K08311; EC 3.6.1.-]
* PE062_01565: DEAD/DEAH box helicase [K11927; EC 5.6.2.7]
* PE062_24550: DEAD/DEAH box helicase [K11927; EC 5.6.2.7]
* rnr (PE062_04780): ribonuclease R [K12573; EC 3.1.13.1]
* ppk2 (PE062_10245): polyphosphate kinase 2 [K22468; EC 2.7.4.34]
* ppk2 (PE062_13700): polyphosphate kinase 2 [K22468; EC 2.7.4.34]

This pathway is RNA degradation - Achromobacter mucicolens.
KEGG pathway amui03018
Class: Genetic Information Processing > Folding, sorting and degradation
